# Vesicle trafficking > exocytic trafficking > secretory vesicle trafficking > ECHIDNA-YIP trafficking complex > component YIP5

Organism: Zoysia japonica ssp. nagirizaki
Source: MapMan bin assignment (PLAZA 5.0)

Genes assigned to this bin (1):
- Zjn_sc00037.1.g00410.1.sm.mkhc

Identifier: 22.5.3.2.3
Parent bin: Vesicle trafficking > exocytic trafficking > secretory vesicle trafficking > ECHIDNA-YIP trafficking complex
